MapMan bin: Coenzyme metabolism > chlorophyll metabolism > chlorophyll biosynthesis > divinyl chlorophyllide-a 8-vinyl-reductase (DVR)
Species: Triticum turgidum
Database: MapMan bin assignment (PLAZA 5.0)
Identifier: 7.13.1.7
Parent bin: Coenzyme metabolism > chlorophyll metabolism > chlorophyll biosynthesis

Genes assigned to this bin (3):
- TRITD4Av1G077270
- TRITD6Av1G222770
- TRITD6Bv1G223080
